7,8-dihydroneopterin triphosphate biosynthesis in Schistosoma curassoni

Class: Cofactor biosynthesis. Proteins placed by automatic annotation (unreviewed entries).

Sub-pathway: 7,8-dihydroneopterin triphosphate from GTP
Step 1 of 1: GTP cyclohydrolase I (EC 3.5.4.16). Genes: SCUD_LOCUS776 (A0A183JDL3)
  GTP + H2O = 7,8-dihydroneopterin 3'-triphosphate + formate + H(+) [RHEA:17473]
